KBase model GCF_000969645.2: Vitamin B6 metabolism
Organism: Janthinobacterium sp. B9-8
9 reactions and 7 genes.
The model file names no subsystems; reactions are grouped by the subsystem or pathway that their identifiers have in BiGG, VMH, KEGG or MetaCyc, so a group may be only a fragment of its pathway.

- 1-deoxy-D-xylulose5-phosphate + 3-Amino-2-oxopropyl phosphate → 2 H2O + Phosphate + H+ + Pyridoxine phosphate in the cytosol. pyridoxine 5'-phosphate synthase (EC 2.6.99.2), encoded by VN23_RS06615.
- ATP + Pyridoxol ⇌ ADP + H+ + Pyridoxine phosphate in the cytosol. ATP:pyridoxine 5'-phosphotransferase (EC 2.7.1.-, 2.7.1.35), encoded by VN23_RS15660.
- H2O + NAD + D-Erythrose4-phosphate → NADH + 2 H+ + 4-Phosphoerythronate in the cytosol. D-erythrose 4-phosphate:NAD+ oxidoreductase (EC 1.2.1.72), encoded by VN23_RS00865 and VN23_RS14290.
- NAD + 4-(Phosphonooxy)-threonine ⇌ NADH + H+ + 2-Amino-3-oxo-4-phosphonooxybutyrate in the cytosol. NAD-dependent threonine 4-phosphate dehydrogenase (EC 1.1.1.262), encoded by VN23_RS19720.
- ATP + Pyridoxal ⇌ ADP + Pyridoxal phosphate + H+ in the cytosol. ATP:pyridoxal 5'-phosphotransferase (EC 2.7.1.35), encoded by VN23_RS15660.
- H2O + 4-(Phosphonooxy)-threonine → Phosphate + 4-Hydroxy-L-threonine in the cytosol. O-Phospho-4-hydroxy-L-threonine phospho-lyase (adding water) (EC 4.2.3.1), encoded by VN23_RS11450.
- ATP + PM ⇌ ADP + H+ + Pyridoxamine phosphate in the cytosol. ATP:pyridoxal 5'-phosphotransferase (EC 2.7.1.35), encoded by VN23_RS15660.
- 2-Oxoglutarate + 4-(Phosphonooxy)-threonine ⇌ L-Glutamate + 2-Oxo-3-hydroxy-4-phosphobutanoate in the cytosol. O-Phospho-4-hydroxy-L-threonine:2-oxoglutarate aminotransferase (EC 2.6.1.52), encoded by VN23_RS04280.
- L-Glutamine + Glyceraldehyde3-phosphate + D-Ribulose5-phosphate → 3 H2O + Phosphate + Pyridoxal phosphate + L-Glutamate + H+ in the cytosol. Pyridoxal 5-phosphate synthase, no gene assigned.